Organism: Corynebacterium humireducens NBRC 106098 = DSM 45392. Proteins placed by automatic annotation (unreviewed entries).

Sub-pathway: UDP-alpha-D-glucuronate from UDP-alpha-D-glucose
Step 1 of 1: UDP-glucose 6-dehydrogenase (EC 1.1.1.22). Genes: B842_11895 (A0A0B5DEN6)
  UDP-alpha-D-glucose + 2 NAD(+) + H2O = UDP-alpha-D-glucuronate + 2 NADH + 3 H(+) [RHEA:23596]

Pathway: UDP-alpha-D-glucuronate biosynthesis (nucleotide-sugar biosynthesis) in Corynebacterium humireducens NBRC 106098 = DSM 45392.
